Novobiocin biosynthesis - Vibrio diabolicus
KEGG pathway vdb00401
Organism: Vibrio diabolicus (Prokaryotes > Bacteria > other Gammaproteobacteria > Vibrio)
Projected from a reference pathway through KEGG orthologs, so not all of it need apply to this organism.
Class: Metabolism > Biosynthesis of other secondary metabolites

Reactions:
L-Tyrosine <=> 3-(4-Hydroxyphenyl)pyruvate. L-Tyrosine + 2-Oxoglutarate <=> 3-(4-Hydroxyphenyl)pyruvate + L-Glutamate (R00734, EC 2.6.1.1, 2.6.1.57, 2.6.1.9). Catalysed by aspartate aminotransferase: AL552_07345; histidinol-phosphate aminotransferase: AL552_13975; aromatic-amino-acid transaminase: AL552_18160.
Prephenate => 3-(4-Hydroxyphenyl)pyruvate. Prephenate + NAD+ <=> 3-(4-Hydroxyphenyl)pyruvate + CO2 + NADH + H+ (R01728, EC 1.3.1.12). Catalysed by chorismate mutase / prephenate dehydrogenase: tyrA (AL552_11050).
